FAD biosynthesis in Pseudogulbenkiania ferrooxidans 2002

Class: Cofactor biosynthesis. Proteins placed by automatic annotation (unreviewed entries).

Sub-pathway: FAD from FMN
Step 1 of 1: FAD synthase (EC 2.7.7.2); riboflavin kinase (EC 2.7.1.26). Genes: FuraDRAFT_1239 (B9Z1K4)
  FMN + ATP + H(+) = FAD + diphosphate [RHEA:17237]
  riboflavin + ATP = FMN + ADP + H(+) [RHEA:14357]
